# Klebsiella oxytoca RSM6774

Carbohydrate-active enzymes of this genome, by CAZy family (locus or protein name [GenBank protein]).
Taxonomy ID: 571
Lineage: cellular organisms; Bacteria; Pseudomonadati; Pseudomonadota; Gammaproteobacteria; Enterobacterales; Enterobacteriaceae; Klebsiella
Glycoside Hydrolases (GH) in 79 proteins; GlycosylTransferases (GT) in 44 proteins; Polysaccharide Lyases (PL) in 7 proteins; Carbohydrate Esterases (CE) in 5 proteins; Auxiliary Activitys (AA) in 1 proteins; Carbohydrate-Binding Modules (CBM) in 22 proteins

GH1 (9): Q2T69_16725 [WKM75696.1]; Q2T69_14865 [WKM75358.1]; Q2T69_07915 [WKM78999.1]; Q2T69_06505 (AscB) [WKM78741.1]; Q2T69_19510 [WKM76213.1]; Q2T69_20445 [WKM76393.1]; Q2T69_09080 [WKM79218.1]; Q2T69_03010 [WKM78108.1]; Q2T69_21175 [WKM76520.1]
GH2 (2): Q2T69_22090 (EbgA) [WKM76692.1]; Q2T69_02425 [WKM77999.1]
GH3 (4): Q2T69_04400 [WKM78365.1]; Q2T69_06465 (BglX) [WKM78733.1]; Q2T69_19095 [WKM76137.1]; Q2T69_18355 (NagZ) (fragment) [WKM80170.1]
GH4 (6): Q2T69_10320 [WKM79451.1]; Q2T69_24860 [WKM77207.1]; Q2T69_18960 [WKM76110.1]; Q2T69_09670 [WKM79330.1]; Q2T69_24510 [WKM77146.1]; Q2T69_05745 [WKM78601.1]
GH5+CBM35 (1): Q2T69_19515 [WKM80177.1]
GH8 (2): Q2T69_25235 [WKM77276.1]; Q2T69_23690 (BcsZ) [WKM76989.1]
GH13 (6): Q2T69_05435 (AmyA) [WKM78552.1]; Q2T69_01445 (TreY) [WKM77811.1]; Q2T69_25455 [WKM77316.1]; Q2T69_10330 (TreC) [WKM79453.1]; Q2T69_03290 [WKM78160.1]; Q2T69_03260 [WKM78154.1]
GH18 (1): Q2T69_18740 [WKM76066.1]
GH18+CBM5 (2): Q2T69_15405 [WKM75460.1]; Q2T69_11675 [WKM79696.1]
GH19+CBM73 (1): Q2T69_12695 [WKM79896.1]
GH23 (5): Q2T69_21565 (MltC) [WKM76594.1]; Q2T69_04420 (EmtA) [WKM78369.1]; Q2T69_08280 (MltF) [WKM79071.1]; Q2T69_11525 (SltY) [WKM79667.1]; Q2T69_09410 [WKM79280.1]
GH23+CBM50+CBM50 (1): Q2T69_12835 (MltD) [WKM79922.1]
GH24 (2): Q2T69_04925 [WKM78461.1]; Q2T69_23630 [WKM76978.1]
GH28 (2): Q2T69_13460 [WKM75089.1]; Q2T69_14695 [WKM75326.1]
GH31 (2): Q2T69_16750 [WKM75701.1]; Q2T69_24520 (YicI) [WKM77148.1]
GH32 (2): Q2T69_14890 [WKM75362.1]; Q2T69_20510 [WKM76403.1]
GH33 (1): Q2T69_02275 [WKM77970.1]
GH36 (1): Q2T69_25725 [WKM77368.1]
GH37 (2): Q2T69_04415 [WKM78368.1]; Q2T69_23620 [WKM76976.1]
GH42 (1): Q2T69_14255 [WKM75242.1]
GH43 (1): Q2T69_12250 [WKM79809.1]
GH43+CBM91 (3): Q2T69_00025 [WKM77553.1]; Q2T69_22185 [WKM76708.1]; Q2T69_21725 [WKM76624.1]
GH53 (1): Q2T69_14250 [WKM75241.1]
GH63 (1): Q2T69_22115 (YgjK) [WKM76696.1]
GH77 (1): Q2T69_23105 (MalQ) [WKM76879.1]
GH78 (1): Q2T69_00955 [WKM77722.1]
GH91 (1): Q2T69_25755 [WKM77374.1]
GH102 (1): Q2T69_20095 (MltA) [WKM76326.1]
GH103 (1): Q2T69_09000 (MltB) [WKM79202.1]
GH105 (1): Q2T69_05270 [WKM78527.1]
GH108 (2): Q2T69_11665 [WKM79694.1]; Q2T69_00280 [WKM77595.1]
GH127 (1): Q2T69_07295 [WKM78890.1]
GH186 (2): Q2T69_18105 (MdoG) [WKM75950.1]; Q2T69_00655 [WKM77666.1]
GHnc (3): Q2T69_19270 [WKM76167.1]; Q2T69_25450 [WKM77315.1]; Q2T69_18305 (YceG) [WKM75988.1]
GT2 (9): Q2T69_18110 (MdoH) [WKM75951.1]; Q2T69_24300 [WKM77105.1]; Q2T69_12995 [WKM79952.1]; Q2T69_25255 (BcsA) [WKM77279.1]; Q2T69_24310 [WKM77107.1]; Q2T69_24235 [WKM77092.1]; Q2T69_23700 (BcsA) [WKM76991.1]; Q2T69_06020 [WKM78651.1]; Q2T69_23420 (ArnC) [WKM76940.1]
GT4 (10): Q2T69_17525 [WKM75846.1]; Q2T69_12990 [WKM79951.1]; Q2T69_06055 [WKM78658.1]; Q2T69_05945 [WKM78639.1]; Q2T69_06050 [WKM78657.1]; Q2T69_05950 [WKM78640.1]; Q2T69_06045 [WKM78656.1]; Q2T69_12985 [WKM79950.1]; Q2T69_24290 [WKM77103.1]; Q2T69_24295 [WKM77104.1]
GT4+GT4 (1): Q2T69_05955 [WKM78641.1]
GT5 (1): Q2T69_23160 (GlgA) [WKM76890.1]
GT9 (5): Q2T69_24260 (RfaC) [WKM77097.1]; Q2T69_18690 [WKM80173.1]; Q2T69_24285 (RfaQ) [WKM77102.1]; Q2T69_24275 [WKM77100.1]; Q2T69_24255 (RfaF) [WKM77096.1]
GT19 (1): Q2T69_12675 (LpxB) [WKM79892.1]
GT20 (1): Q2T69_05290 (OtsA) [WKM78531.1]
GT26 (1): Q2T69_26245 (WecG) [WKM77464.1]
GT28 (1): Q2T69_12150 (MurG) [WKM79789.1]
GT30 (1): Q2T69_24305 (WaaA) [WKM77106.1]
GT35 (2): Q2T69_23155 (GlgP) [WKM76889.1]; Q2T69_23110 (MalP) [WKM76880.1]
GT51 (4): Q2T69_08115 (PbpC) [WKM79039.1]; Q2T69_22720 (MtgA) [WKM76808.1]; Q2T69_23070 (MrcA) [WKM76872.1]; Q2T69_12510 (MrcB) [WKM79859.1]
GT56 (1): Q2T69_26235 [WKM77462.1]
GT73 (1): Q2T69_24265 [WKM77098.1]
GT83 (1): Q2T69_23405 (ArnT) [WKM76937.1]
GT119 (2): Q2T69_15700 (MrdB) [WKM75515.1]; Q2T69_12145 (FtsW) [WKM79788.1]
GT120 (1): Q2T69_26240 (WzyE) [WKM77463.1]
GT121 (1): Q2T69_24270 [WKM77099.1]
PL2 (1): Q2T69_17795 [WKM75894.1]
PL9 (1): Q2T69_25100 [WKM77253.1]
PL17 (1): Q2T69_04560 [WKM78391.1]
PL22 (2): Q2T69_20500 [WKM80183.1]; Q2T69_20535 [WKM76408.1]
PL38 (2): Q2T69_04530 [WKM80041.1]; Q2T69_04555 [WKM78390.1]
CE4 (1): Q2T69_17735 (PuuE) [WKM75883.1]
CE8 (2): Q2T69_16430 [WKM75642.1]; Q2T69_00800 [WKM77694.1]
CE9 (1): Q2T69_15860 (NagA) [WKM75539.1]
CE11 (1): Q2T69_12180 (LpxC) [WKM79795.1]
AA10+CBM73 (1): Q2T69_10355 (GbpA) [WKM79458.1]
CBM13 (1): Q2T69_11120 (fragment) [WKM79595.1]
CBM34+GH13 (1): Q2T69_13695 (MalZ) [WKM80125.1]
CBM41+CBM48+GH13 (1): Q2T69_12495 (PulA) [WKM79856.1]
CBM48+GH13 (4): Q2T69_23175 (GlgB) [WKM76893.1]; Q2T69_23170 (GlgX) [WKM76892.1]; Q2T69_01440 (TreZ) [WKM77810.1]; Q2T69_01450 (GlgX) [WKM77812.1]
CBM50 (4): Q2T69_17630 (LysM) [WKM75865.1]; Q2T69_19780 (NlpD) [WKM76264.1]; Q2T69_05175 (MepM) [WKM78508.1]; Q2T69_21050 (ActS) [WKM76497.1]
CBMnc (1): Q2T69_03660 [WKM78230.1]